Araha.0152s0006 targets
Arabidopsis halleri, PlantRegMap

Method: promoter scan with the factor's binding motif, no further support

Genes with the motif in their promoter (233):
Araha.0028s0013, Araha.0091s0002, Araha.0201s0007, Araha.0246s0006, Araha.0297s0002, Araha.0299s0013, Araha.0299s0014, Araha.0303s0008, Araha.0305s0004, Araha.0602s0029, Araha.0656s0019, Araha.0881s0001, Araha.0881s0012, Araha.10072s0004, Araha.10308s0001, Araha.1057s0002, Araha.10590s0008, Araha.10656s0011, Araha.10683s0005, Araha.10825s0002, Araha.10825s0003, Araha.10953s0004, Araha.11126s0006, Araha.1131s0003, Araha.1164s0004,
Araha.11658s0002, Araha.11756s0097, Araha.11756s0201, Araha.11756s0374, Araha.11756s0435, Araha.1192s0004, Araha.12043s0001, Araha.12053s0017, Araha.12053s0018, Araha.12420s0006, Araha.12428s0010, Araha.12445s0003, Araha.12520s0011, Araha.12526s0001, Araha.12871s0001, Araha.1295s0019, Araha.1298s0009, Araha.1298s0011, Araha.1306s0001, Araha.13437s0006, Araha.13530s0005, Araha.13544s0001, Araha.13660s0003, Araha.1373s0006, Araha.14007s0008,
Araha.14055s0004, Araha.1407s0014, Araha.1420s0007, Araha.14286s0004, Araha.14295s0003, Araha.14430s0001, Araha.15021s0001, Araha.15684s0001, Araha.1610s0001, Araha.16433s0002, Araha.16550s0001, Araha.1658s0001, Araha.17302s0002, Araha.1790s0008, Araha.18004s0006, Araha.18192s0001, Araha.18293s0001, Araha.18459s0007, Araha.1852s0003, Araha.18631s0002, Araha.18658s0006, Araha.19188s0002, Araha.19218s0006, Araha.19218s0007, Araha.19680s0003,
Araha.19708s0003, Araha.19845s0016, Araha.19845s0017, Araha.20031s0001, Araha.20436s0004, Araha.20633s0001, Araha.20633s0002, Araha.20758s0003, Araha.21275s0002, Araha.2177s0014, Araha.22758s0003, Araha.2280s0005, Araha.2296s0019, Araha.2296s0020, Araha.2296s0027, Araha.2297s0001, Araha.2321s0002, Araha.23368s0014, Araha.23387s0001, Araha.23599s0001, Araha.23752s0006, Araha.24127s0002, Araha.24127s0005, Araha.24257s0001, Araha.24257s0003,
Araha.25304s0001, Araha.25334s0001, Araha.25382s0003, Araha.25486s0003, Araha.25676s0006, Araha.2594s0001, Araha.2615s0003, Araha.26165s0003, Araha.26186s0003, Araha.26329s0002, Araha.2660s0005, Araha.2672s0001, Araha.27034s0002, Araha.27097s0001, Araha.2773s0024, Araha.2773s0025, Araha.27935s0001, Araha.28070s0005, Araha.2813s0002, Araha.28403s0002, Araha.2878s0024, Araha.2888s0001, Araha.28901s0002, Araha.2933s0002, Araha.29378s0001,
Araha.29546s0007, Araha.29628s0001, Araha.2985s0001, Araha.29924s0002, Araha.30022s0007, Araha.30806s0001, Araha.30886s0003, Araha.3105s0021, Araha.3111s0001, Araha.31379s0001, Araha.31673s0018, Araha.31859s0001, Araha.3233s0001, Araha.32575s0003, Araha.3287s0022, Araha.32921s0001, Araha.33192s0001, Araha.3353s0009, Araha.3358s0004, Araha.3362s0033, Araha.3499s0005, Araha.36059s0001, Araha.36362s0001, Araha.3642s0005, Araha.36739s0002,
Araha.37351s0002, Araha.37389s0002, Araha.3761s0003, Araha.3774s0004, Araha.37767s0001, Araha.37940s0001, Araha.3806s0005, Araha.3806s0006, Araha.3811s0001, Araha.39200s0006, Araha.3931s0006, Araha.39649s0004, Araha.3974s0018, Araha.4020s0003, Araha.40216s0005, Araha.41446s0001, Araha.4197s0006, Araha.42588s0001, Araha.4309s0008, Araha.43260s0001, Araha.4414s0008, Araha.4425s0015, Araha.4496s0001, Araha.4531s0005, Araha.45569s0001,
Araha.46557s0001, Araha.4685s0006, Araha.4706s0004, Araha.4706s0033, Araha.4747s0016, Araha.47651s0002, Araha.4790s0002, Araha.4860s0008, Araha.4956s0004, Araha.49751s0001, Araha.5052s0042, Araha.50753s0003, Araha.5106s0005, Araha.51711s0001, Araha.52989s0003, Araha.55561s0001, Araha.56417s0001, Araha.5658s0010, Araha.56658s0001, Araha.5682s0001, Araha.5712s0001, Araha.5789s0003, Araha.5820s0004, Araha.5856s0006, Araha.59103s0003,
Araha.59973s0001, Araha.6317s0001, Araha.6353s0003, Araha.6515s0001, Araha.6542s0012, Araha.6635s0004, Araha.6676s0003, Araha.6751s0003, Araha.6840s0003, Araha.6908s0002, Araha.7208s0004, Araha.7363s0002, Araha.7538s0002, Araha.7562s0014, Araha.7612s0019, Araha.7900s0001, Araha.7961s0004, Araha.8092s0002, Araha.8092s0026, Araha.8450s0001, Araha.8490s0008, Araha.8578s0002, Araha.8600s0004, Araha.8686s0003, Araha.8818s0002,
Araha.8819s0008, Araha.9118s0003, Araha.9214s0001, Araha.9424s0003, Araha.9540s0001, Araha.9655s0001, Araha.9819s0003, Araha.9974s0005
